A KEGG organism pathway
Organism: Epinephelus lanceolatus (giant grouper) (Eukaryotes > Animals > Fishes > other Teleostei)
The steps and any description are KEGG's general ones. This genome's genes are matched to them by orthology.

## Interactions and regulation (reference wiring, genes placed by orthology)
- nfs1 activates 117254562 [TST]/117267997 [TST]/117268213 [TST].
- 117254562 [TST]/117267997 [TST]/117268213 [TST] activates mocs3.
- ctu1 activates ctu2.
- nfs1 activates mocs3.
- urm1 activates mocs3.
- mocs2 binds mocs3.

## Genes
- 117254562: 3-mercaptopyruvate sulfurtransferase-like [K01011; EC 2.8.1.1, 2.8.1.2]
- 117267997: 3-mercaptopyruvate sulfurtransferase-like [K01011; EC 2.8.1.1, 2.8.1.2]
- 117268213: thiosulfate sulfurtransferase-like [K01011; EC 2.8.1.1, 2.8.1.2]
- mocs2 (117269987): molybdopterin synthase catalytic subunit [K03635; EC 2.8.1.12]
- nfs1 (117257440): cysteine desulfurase [K04487; EC 2.8.1.7]
- mocs3 (117266825): adenylyltransferase and sulfurtransferase [K11996; EC 2.7.7.80, 2.8.1.11]
- urm1 (117269313): ubiquitin related modifier 1 [K12161]
- ctu1 (117252038): cytoplasmic tRNA 2-thiolation protein 1 [K14168; EC 2.7.7.-]
- ctu2 (117248826): cytoplasmic tRNA 2-thiolation protein 2 [K14169]

Name of this pathway: Sulfur relay system - Epinephelus lanceolatus (giant grouper)
KEGG pathway ely04122
Class: Genetic Information Processing > Folding, sorting and degradation

Ubiquitin and ubiquitin-like proteins (Ubls) are signalling messengers that control many cellular functions, such as cell proliferation, apoptosis, and DNA repair. It is suggested that Ub-protein modification evolved from prokaryotic sulfurtransfer systems. Molybdenum cofactor (Moco) and thiamin are sulfur-containing cofactors whose biosynthesis includes a key sulfur transfer step that uses unique sulfur carrier proteins, MoaD and ThiS. Ubiquitin, MoaD, and ThiS are all structurally related proteins whose C-termini are activated through adenylation by homologous E1-like enzymes. s2T biosynthesis may share similar chemistry with Moco and thiamin synthesis. In Saccharomyces cerevisiae, Urm1 and Uba4 function as part of a ubl protein conjugation system, though they have sequence homology to bacterial sulfur-transfer enzymes and the ability to function in sulfur transfer.
